Carbon fixation in photosynthetic organisms - Mycobacterium senriense
KEGG pathway mser00710
Organism: Mycobacterium senriense (Prokaryotes > Bacteria > Actinomycetota > Mycobacterium)
Derived from the reference map by orthology, which does not show that the pathway is active here.
Only part of this genome's gene assignments is listed here.
Class: Metabolism > Energy metabolism

CAM (Crassulacean acid metabolism), dark (module M00168, complete in this genome)
1) Phosphoenolpyruvate + CO2 => Oxaloacetate. Orthophosphate + Oxaloacetate <=> H2O + Phosphoenolpyruvate + CO2 (R00345, EC 4.1.1.31). Catalysed by phosphoenolpyruvate carboxylase: ppc (MTY59_49000).
2) Oxaloacetate => (S)-Malate. (S)-Malate + NAD+ <=> Oxaloacetate + NADH + H+ (R00342, EC 1.1.1.37). Catalysed by malate dehydrogenase: mdh (MTY59_32010).

Reductive pentose phosphate cycle (Calvin cycle) (module M00165, partly present)
1) CO2 + D-Ribulose 1,5-bisphosphate => 3-Phospho-D-glycerate. Reaction R00024.
2) 3-Phospho-D-glycerate => 3-Phospho-D-glyceroyl phosphate. ATP + 3-Phospho-D-glycerate <=> ADP + 3-Phospho-D-glyceroyl phosphate (R01512, EC 2.7.2.3). Catalysed by phosphoglycerate kinase: pgk (MTY59_49040).
3) 3-Phospho-D-glyceroyl phosphate => D-Glyceraldehyde 3-phosphate. D-Glyceraldehyde 3-phosphate + Orthophosphate + NAD+ <=> 3-Phospho-D-glyceroyl phosphate + NADH + H+ (R01061, EC 1.2.1.12). Catalysed by glyceraldehyde 3-phosphate dehydrogenase (phosphorylating): gapA (MTY59_49050).
4) D-Glyceraldehyde 3-phosphate <=> Glycerone phosphate (R01015, EC 5.3.1.1). Catalysed by triosephosphate isomerase (TIM): tpiA (MTY59_49030).
5) D-Glyceraldehyde 3-phosphate + Glycerone phosphate => D-Fructose 1,6-bisphosphate. D-Fructose 1,6-bisphosphate <=> Glycerone phosphate + D-Glyceraldehyde 3-phosphate (R01068, EC 4.1.2.13). Catalysed by fructose-bisphosphate aldolase, class I: MTY59_14620; fructose-bisphosphate aldolase, class II: fba (MTY59_10130).
6) D-Fructose 1,6-bisphosphate => D-Fructose 6-phosphate. D-Fructose 1,6-bisphosphate + H2O <=> D-Fructose 6-phosphate + Orthophosphate (R00762, EC 3.1.3.11). Catalysed by fructose-1,6-bisphosphatase II: glpX (MTY59_30440).
7) D-Fructose 6-phosphate + D-Glyceraldehyde 3-phosphate <=> D-Erythrose 4-phosphate + D-Xylulose 5-phosphate (R01067, EC 2.2.1.1). Catalysed by transketolase: tkt (MTY59_48910).
8) D-Erythrose 4-phosphate + Glycerone phosphate => Sedoheptulose 1,7-bisphosphate. Sedoheptulose 1,7-bisphosphate <=> Glycerone phosphate + D-Erythrose 4-phosphate (R01829, EC 4.1.2.13). Catalysed by fructose-bisphosphate aldolase, class I: MTY59_14620; fructose-bisphosphate aldolase, class II: fba.
9) From the product of step 7: D-Erythrose 4-phosphate + D-Fructose 6-phosphate => Sedoheptulose 7-phosphate + D-Glyceraldehyde 3-phosphate. Sedoheptulose 7-phosphate + D-Glyceraldehyde 3-phosphate <=> D-Erythrose 4-phosphate + D-Fructose 6-phosphate (R08575, EC 2.2.1.2). Catalysed by transaldolase: tal (MTY59_45730), tal (MTY59_48920).
10) From the product of step 8: Sedoheptulose 1,7-bisphosphate => Sedoheptulose 7-phosphate. Reaction R01845.
11) Sedoheptulose 7-phosphate + D-Glyceraldehyde 3-phosphate <=> D-Ribose 5-phosphate + D-Xylulose 5-phosphate (R01641, EC 2.2.1.1). Catalysed by transketolase: tkt.
12) D-Ribose 5-phosphate <=> D-Ribulose 5-phosphate (R01056, EC 5.3.1.6). Catalysed by ribose 5-phosphate isomerase B: rpiB (MTY59_34580).
13) From the product of step 11: D-Xylulose 5-phosphate => D-Ribulose 5-phosphate. D-Ribulose 5-phosphate <=> D-Xylulose 5-phosphate (R01529, EC 5.1.3.1). Catalysed by ribulose-phosphate 3-epimerase: rpe (MTY59_49400).
14) D-Ribulose 5-phosphate => D-Ribulose 1,5-bisphosphate. Reaction R01523.

Further reactions
- Pyruvate => Phosphoenolpyruvate. ATP + Pyruvate + Orthophosphate <=> AMP + Phosphoenolpyruvate + Diphosphate (R00206, EC 2.7.9.1). Catalysed by pyruvate, orthophosphate dikinase: ppdK (MTY59_19390), ppdK (MTY59_30770).

Modules complete in this genome
- CAM (Crassulacean acid metabolism), dark (M00168)
